# Ether lipid metabolism - Vreelandella sulfidaeris
KEGG pathway hsr00565
Organism: Vreelandella sulfidaeris (Prokaryotes > Bacteria > other Gammaproteobacteria > Vreelandella)
Derived from the reference map by orthology, which does not show that the pathway is active here.
Class: Metabolism > Lipid metabolism

## Reactions
- O-1-Alk-1-enyl-2-acyl-sn-glycero-3-phosphoethanolamine => 1-(1-Alkenyl)-sn-glycero-3-phosphoethanolamine. O-1-Alk-1-enyl-2-acyl-sn-glycero-3-phosphoethanolamine + H2O <=> 1-(1-Alkenyl)-sn-glycero-3-phosphoethanolamine + Carboxylate (R07379, EC 3.1.1.4). Catalysed by phospholipase A1/A2: HSBAA_42730.
- 1-Radyl-2-acyl-sn-glycero-3-phosphocholine => 1-Organyl-2-lyso-sn-glycero-3-phosphocholine. 1-Radyl-2-acyl-sn-glycero-3-phosphocholine + H2O <=> 1-Organyl-2-lyso-sn-glycero-3-phosphocholine + Carboxylate (R07387, EC 3.1.1.4). Catalysed by phospholipase A1/A2: HSBAA_42730.
